UMP biosynthesis via de novo pathway in Plasmodium ovale

Class: Pyrimidine metabolism. Proteins placed by automatic annotation (unreviewed entries).

Sub-pathway: (S)-dihydroorotate from bicarbonate
Step 2 of 3: aspartate carbamoyltransferase (EC 2.1.3.2). Genes: PocGH01_12018300 (POCGH01_12018300, A0A1D3TKB5)
  carbamoyl phosphate + L-aspartate = N-carbamoyl-L-aspartate + phosphate + H(+) [RHEA:20013]

Sub-pathway: orotate from (S)-dihydroorotate (quinone route)
Step 1 of 1: dihydroorotate dehydrogenase (quinone) (EC 1.3.5.2). Genes: DHODH (POCGH01_11053300, A0A1D3TJU5)
  (S)-dihydroorotate + a quinone = orotate + a quinol [RHEA:30187]

Sub-pathway: UMP from orotate
Step 2 of 2: orotidine-5'-phosphate decarboxylase (EC 4.1.1.23). Genes: OMPDC (POCGH01_06016300, A0A1D3TG46)
  orotidine 5'-phosphate + H(+) = UMP + CO2 [RHEA:11596]

Not placed at a step:
Other members. Genes: PocGH01_12041900 (POCGH01_12041900, A0A1D3TKS5), OPRT (POCGH01_10028800, A0A1D3U8R3)
